Purine salvage in Neobacillus drentensis JC05

Genome GCF_021560175.1 (Bacilli); 4 of 5 orthologous groups present.

- DeoD, Purine-nucleoside phosphorylase (COG0813; EC 2.4.2.1): L1999_RS19630 (WP_235740089.1, 234 aa), L1999_RS28145 (WP_215045599.1, 234 aa)
- XapA, Purine nucleoside phosphorylase (COG0005; EC 2.4.2.1): L1999_RS20930 (WP_235740337.1, 273 aa)
- Apt, Adenine/guanine phosphoribosyltransferases (COG0503; EC 2.4.2.7): L1999_RS00275 (WP_235741781.1, 275 aa), L1999_RS15575 (WP_235739390.1, 197 aa), L1999_RS22290 (WP_235740557.1, 170 aa)
- HptA, Hypoxanthine-guanine phosphoribosyltransferase (COG0634; EC 2.4.2.8): L1999_RS00380 (WP_235744199.1, 179 aa)
Not found in this genome: Hpt1 (COG2236)
